Nucleotide Salvage Pathway in Thermoanaerobaculum aquaticum MP 01
Subsystem of EMBL GEMs Thermoanaerobaculum aquaticum MP 01, a genome-scale metabolic model of Thermoanaerobaculum aquaticum MP 01. It holds 94 reactions and 46 genes.
The model file names no subsystems; reactions are grouped by the subsystem or pathway that their identifiers have in BiGG, VMH, KEGG or MetaCyc, so a group may be only a fragment of its pathway.

reaction | equation | compartment | EC | gene rule | PMID
2',3'-cyclic-nucleotide phosphodiesterase (UMP) (periplasm) | 2',3'-Cyclic UMP + H2O -> 3'-UMP + H+ | periplasm | 3.1.4.16 | WP_081800158.1 | -
3'-nucleotidase (UMP) (periplasm) | 3'-UMP + H2O -> Phosphate + Uridine | periplasm | 3.1.3.6 | WP_081800158.1 | -
2',3'-cyclic-nucleotide phosphodiesterase (CMP) (periplasm) | 2',3'-Cyclic CMP + H2O -> 3'-cmp + H+ | periplasm | 3.1.4.16 | WP_081800158.1 | -
3'-nucleotidase (CMP) (periplasm) | 3'-cmp + H2O -> Cytidine + Phosphate | periplasm | 3.1.3.6 | WP_081800158.1 | -
2',3'-cyclic-nucleotide phosphodiesterase (AMP) (periplasm) | 2',3'-Cyclic AMP + H2O -> 3'-AMP + H+ | periplasm | 3.1.4.16 | WP_081800158.1 | -
3'-nucleotidase (AMP) (periplasm) | 3'-AMP + H2O -> Adenosine + Phosphate | periplasm | 3.1.3.6 | WP_081800158.1 | -
2',3'-cyclic-nucleotide phosphodiesterase (GMP) (periplasm) | 2',3'-Cyclic GMP + H2O -> 3'-GMP + H+ | periplasm | 3.1.4.16 | WP_081800158.1 | -
3'-nucleotidase (GMP) (periplasm) | 3'-GMP + H2O -> Guanosine + Phosphate | periplasm | 3.1.3.6 | WP_081800158.1 | -
Adenylate kinase | AMP + ATP <-> 2 ADP | cytosol | 2.7.4.3 | WP_038046995.1 | -
Adentylate kinase (GTP) | AMP + GTP <-> ADP + GDP | cytosol | 2.7.4.4 | WP_038046995.1 or WP_038049418.1 | -
Adenylate cyclase | ATP -> CAMP + Diphosphate | cytosol | 4.6.1.1 | WP_081799876.1 or WP_081800063.1 | -
3',5'-cyclic-nucleotide phosphodiesterase | CAMP + H2O -> AMP + H+ | cytosol | 3.1.4.53 | WP_038046215.1 | -
ADPribose diphosphatase | ADPribose + H2O -> AMP + 2 H+ + Alpha-D-Ribose 5-phosphate | cytosol | 3.6.1.13 | WP_038049882.1 or WP_053335067.1 | -
Ap4A synthetase | 2 ATP + H+ -> P1,P4-Bis(5'-adenosyl) tetraphosphate + Diphosphate | cytosol | 2.7.7 | WP_038049472.1 | -
Ap4A hydrolase | P1,P4-Bis(5'-adenosyl) tetraphosphate + H2O -> 2 ADP + 2 H+ | cytosol | 3.6.1.41 | - | -
ATP amine hydrolysis (spontaneous) | ATP + H+ + H2O -> ITP + Ammonium | cytosol | 3.5.4.18 | none (spontaneous) | -
Adentylate kinase (ITP) | AMP + ITP <-> ADP + IDP | cytosol | - | WP_038046995.1 | -
Nucleoside-triphosphatase (ITP) | H2O + ITP -> H+ + IDP + Phosphate | cytosol | 3.6.1.5 | WP_081799807.1 | -
Nucleoside triphosphate pyrophosphorylase (itp) | H2O + ITP -> H+ + IMP + Diphosphate | cytosol | 3.6.1.8 | WP_053335146.1 | -
Cytosine deaminase | Cytosine + H+ + H2O -> Ammonium + Uracil | cytosol | 3.5.4.1 | WP_081799818.1 | -
Deoxyuridine phosphorylase | Deoxyuridine + Phosphate <-> 2-Deoxy-D-ribose 1-phosphate + Uracil | cytosol | 2.4.2.4 | WP_038049257.1 or WP_038049475.1 | -
Purine-nucleoside phosphorylase (Deoxyadenosine) | Deoxyadenosine + Phosphate <-> 2-Deoxy-D-ribose 1-phosphate + Adenine | cytosol | 2.4.2.1 | WP_038049475.1 | -
Purine-nucleoside phosphorylase (Deoxyguanosine) | Deoxyguanosine + Phosphate <-> 2-Deoxy-D-ribose 1-phosphate + Guanine | cytosol | 2.4.2.4 | WP_038049475.1 | -
Purine-nucleoside phosphorylase (Deoxyinosine) | Deoxyinosine + Phosphate <-> 2-Deoxy-D-ribose 1-phosphate + Hypoxanthine | cytosol | 2.4.2.4 | WP_038049475.1 | -
Thymidine phosphorylase | Phosphate + Thymidine <-> 2-Deoxy-D-ribose 1-phosphate + Thymine | cytosol | 2.4.2.4 | WP_038049257.1 | -
Hypoxanthine dehydrogenase | H2O + Hypoxanthine + NAD+ -> H+ + NADH + Xanthine | cytosol | 1.17.1.4 | WP_038049901.1 | -
Purine-nucleoside phosphorylase (Xanthosine) | Phosphate + Xanthosine <-> Alpha-D-Ribose 1-phosphate + Xanthine | cytosol | 2.4.2.1 | WP_038049475.1 | -
Purine-nucleoside phosphorylase (Adenosine) | Adenosine + Phosphate <-> Adenine + Alpha-D-Ribose 1-phosphate | cytosol | 2.4.2.1 | WP_038049475.1 | -
Purine-nucleoside phosphorylase (Guanosine) | Guanosine + Phosphate <-> Guanine + Alpha-D-Ribose 1-phosphate | cytosol | 2.4.2.15 | WP_038049475.1 | -
Guanine phosphoribosyltransferase | Guanine + 5-Phospho-alpha-D-ribose 1-diphosphate -> GMP + Diphosphate | cytosol | 2.4.2.8 | WP_038047487.1 | -
Guanylate kinase (GMP:ATP) | ATP + GMP <-> ADP + GDP | cytosol | 2.7.4.8 | WP_038049418.1 | -
5'-nucleotidase (GMP) | GMP + H2O -> Guanosine + Phosphate | cytosol | 3.1.3.5 | WP_081800158.1 | -
Purine-nucleoside phosphorylase (Inosine) | Inosine + Phosphate <-> Hypoxanthine + Alpha-D-Ribose 1-phosphate | cytosol | 2.4.2.15 | WP_038049475.1 | -
Hypoxanthine phosphoribosyltransferase (Hypoxanthine) | Hypoxanthine + 5-Phospho-alpha-D-ribose 1-diphosphate -> IMP + Diphosphate | cytosol | 2.4.2.8 | WP_038047487.1 | -
Pyrimidine-nucleoside phosphorylase (uracil) | Phosphate + Uridine <-> Alpha-D-Ribose 1-phosphate + Uracil | cytosol | 2.4.2.3 | WP_038049257.1 | -
Uracil phosphoribosyltransferase | 5-Phospho-alpha-D-ribose 1-diphosphate + Uracil -> Diphosphate + UMP | cytosol | 2.4.2.9 | WP_038048419.1 | -
5'-nucleotidase (UMP) | H2O + UMP -> Phosphate + Uridine | cytosol | 3.1.3.5 | WP_053335085.1 or WP_081800158.1 | -
Uridine kinase  ATPUridine | ATP + Uridine -> ADP + H+ + UMP | cytosol | 2.7.1.48 | WP_038050389.1 or WP_053335176.1 | -
UMP kinase | ATP + UMP <-> ADP + UDP | cytosol | 2.7.4.4 | WP_038048911.1 or WP_038050421.1 | -
Uridine kinase (GTP:Uridine) | GTP + Uridine -> GDP + H+ + UMP | cytosol | 2.7.1.48 | WP_038050389.1 or WP_053335176.1 | -
Xanthine dehydrogenase | H2O + NAD+ + Xanthine -> H+ + NADH + Urate | cytosol | 1.17.1.4 | WP_038049901.1 | -
Cytidylate kinase (CMP) | ATP + CMP <-> ADP + CDP | cytosol | 2.7.4.25 | WP_038048911.1 | -
Nucleoside-diphosphate kinase (ATP:CDP) | ATP + CDP <-> ADP + CTP | cytosol | 2.7.4.6 | WP_038047566.1 | -
Nucleoside-triphosphatase (CTP) | CTP + H2O -> CDP + H+ + Phosphate | cytosol | 3.6.1.5 | WP_081799807.1 | -
Ribonucleoside-diphosphate reductase (CDP) | CDP + Reduced thioredoxin -> DCDP + H2O + Oxidized thioredoxin | cytosol | 1.17.4.1 | WP_038049504.1 or WP_053335174.1 | -
Cytidylate kinase (dCMP) | ATP + DCMP <-> ADP + DCDP | cytosol | 2.7.4.25 | WP_038048911.1 | -
Nucleoside-diphosphate kinase (ATP:dCDP) | ATP + DCDP <-> ADP + DCTP | cytosol | 2.7.4.6 | WP_038047566.1 | -
Nucleoside triphosphate pyrophosphorylase (dctp) | DCTP + H2O -> DCMP + H+ + Diphosphate | cytosol | 3.6.1.65 | WP_038050167.1 or WP_038050174.1 | -
5'-nucleotidase (dCMP) | DCMP + H2O -> Deoxycytidine + Phosphate | cytosol | 3.1.3.89 | WP_081800158.1 | -
Deoxycytidine deaminase | Deoxycytidine + H+ + H2O -> Deoxyuridine + Ammonium | cytosol | 3.5.4.5 | WP_038046715.1 | -
Deoxyuridine kinase (ATP:Deoxyuridine) | ATP + Deoxyuridine -> ADP + DUMP + H+ | cytosol | 2.7.1.21 | WP_038050371.1 or WP_053335128.1 | -
5'-nucleotidase (dUMP) | DUMP + H2O -> Deoxyuridine + Phosphate | cytosol | 3.1.3.89 | WP_053335085.1 or WP_081800158.1 | -
Thymidylate synthase | DUMP + 5,10-Methylenetetrahydrofolate -> 7,8-Dihydrofolate + DTMP | cytosol | 2.1.1.45 | WP_081800125.1 | -
DTMP kinase | ATP + DTMP <-> ADP + DTDP | cytosol | 2.7.4.9 | WP_038047233.1 | -
Nucleoside-diphosphate kinase (ATP:dTDP) | ATP + DTDP <-> ADP + DTTP | cytosol | 2.7.4.6 | WP_038047566.1 | -
Nucleoside triphosphate pyrophosphorylase (dttp) | DTTP + H2O -> DTMP + H+ + Diphosphate | cytosol | 3.6.1.19 | WP_038050167.1 | -
5'-nucleotidase (dTMP) | DTMP + H2O -> Phosphate + Thymidine | cytosol | 3.1.3.89 | WP_053335085.1 or WP_081800158.1 | -
Thymidine kinase (ATP:thymidine) | ATP + Thymidine -> ADP + DTMP + H+ | cytosol | 2.7.1.21 | WP_038050371.1 or WP_053335128.1 | -
Uridylate kinase (dUMP) | ATP + DUMP <-> ADP + DUDP | cytosol | 2.7.4.9 | WP_038048911.1 or WP_038050421.1 | -
Nucleoside-diphosphate kinase (ATP:dUDP) | ATP + DUDP <-> ADP + DUTP | cytosol | 2.7.4.6 | WP_038047566.1 | -
DUTP diphosphatase | DUTP + H2O -> DUMP + H+ + Diphosphate | cytosol | 3.6.1.23 | WP_053335146.1 or WP_081799872.1 | -
Nucleoside triphosphate pyrophosphorylase (ctp) | CTP + H2O -> CMP + H+ + Diphosphate | cytosol | 3.6.1.8 | WP_038050167.1 or WP_038050174.1 | -
Diguanylate cyclase | 2 GTP -> 2 Diphosphate + Cyclic diguanosine monophosphate | cytosol | - | WP_038048239.1 or WP_038048392.1 or WP_053334674.1 or WP_053334890.1 or WP_053335205.1 or WP_081799880.1 or WP_081800080.1 or WP_081800128.1 or WP_081800155.1 | -
GTP amine hydrolysis (spontaneous) | GTP + H+ + H2O -> Ammonium + XTP | cytosol | - | none (spontaneous) | -
Nucleoside triphosphate pyrophosphorylase (xtp) | H2O + XTP -> H+ + Diphosphate + Xanthosine 5'-phosphate | cytosol | 3.6.1.66 | WP_053335146.1 | -
5'-nucleotidase (XMP) | H2O + Xanthosine 5'-phosphate -> Phosphate + Xanthosine | cytosol | 3.1.3.5 | WP_081800158.1 | -
Linear diguanylate phosphodiesterase | H2O + 5-Phosphoguanylyl(3->5)guanosine -> 2 GMP + H+ | cytosol | - | - | -
Nucleoside-diphosphate kinase (ATP:GDP) | ATP + GDP <-> ADP + GTP | cytosol | 2.7.4.6 | WP_038047566.1 | -
Nucleoside-diphosphate kinase (ATP:UDP) | ATP + UDP <-> ADP + UTP | cytosol | 2.7.4.6 | WP_038047566.1 | -
Nucleoside triphosphate pyrophosphorylase (utp) | H2O + UTP -> H+ + Diphosphate + UMP | cytosol | 3.6.1.8 | WP_038050167.1 or WP_053335146.1 | -
Nicotinate-nucleotide adenylyltransferase | ATP + H+ + Nicotinate D-ribonucleotide <-> Deamino-NAD+ + Diphosphate | cytosol | 2.7.7.18 | WP_038046435.1 | -
5'-nucleotidase (CMP) | CMP + H2O -> Cytidine + Phosphate | cytosol | 3.1.3.91 | WP_081800158.1 | -
Cytidine deaminase | Cytidine + H+ + H2O -> Ammonium + Uridine | cytosol | 3.5.4.5 | WP_038046715.1 | -
ATP:cytidine 5'-phosphotransferase | ATP + Cytidine -> ADP + CMP + H+ | cytosol | 2.7.1.48 | WP_053335176.1 | -
Cytidine kinase (GTP) | Cytidine + GTP -> CMP + GDP + H+ | cytosol | 2.7.1.48 | WP_038050389.1 or WP_053335176.1 | -
5'-nucleotidase (AMP) | AMP + H2O -> Adenosine + Phosphate | cytosol | 3.1.3.5 | WP_081800158.1 | -
Adenosine deaminase | Adenosine + H+ + H2O -> Inosine + Ammonium | cytosol | 3.5.4.4 | WP_038050266.1 | -
Adenosine kinase | Adenosine + ATP -> ADP + AMP + H+ | cytosol | 2.7.1.74 | WP_038046995.1 | -
Nucleoside-triphosphatase (GTP) | GTP + H2O -> GDP + H+ + Phosphate | cytosol | 3.6.5.6 | WP_081799807.1 | -
Nucleoside triphosphate pyrophosphorylase (gtp) | GTP + H2O -> GMP + H+ + Diphosphate | cytosol | 3.6.1.8 | WP_038050167.1 or WP_038050174.1 or WP_053335146.1 | -
Nucleoside triphosphate pyrophosphorylase (atp) | ATP + H2O -> AMP + H+ + Diphosphate | cytosol | 3.6.1.8 | WP_038050167.1 | -
Ribonucleoside-diphosphate reductase (ADP) | ADP + Reduced thioredoxin -> DADP + H2O + Oxidized thioredoxin | cytosol | 1.17.4.1 | WP_038049504.1 or WP_053335174.1 | -
Deoxyadenylate kinase | ATP + DAMP <-> ADP + DADP | cytosol | 2.7.4.3 | WP_038046995.1 or WP_053335244.1 | -
Nucleoside-diphosphate kinase (ATP:dADP) | ATP + DADP <-> ADP + DATP | cytosol | 2.7.4.6 | WP_038047566.1 | -
Nucleoside triphosphate pyrophosphorylase (datp) | DATP + H2O -> DAMP + H+ + Diphosphate | cytosol | 3.6.1.19 | WP_038050167.1 | -
5'-nucleotidase (dAMP) | DAMP + H2O -> Deoxyadenosine + Phosphate | cytosol | 3.1.3.89 | WP_081800158.1 | -
Deoxyadenosine deaminase | Deoxyadenosine + H+ + H2O -> Deoxyinosine + Ammonium | cytosol | 3.5.4.4 | WP_038050266.1 | -
Ribonucleoside-diphosphate reductase (GDP) | GDP + Reduced thioredoxin -> DGDP + H2O + Oxidized thioredoxin | cytosol | 1.17.4.1 | WP_038049504.1 or WP_053335174.1 | -
Deoxyguanylate kinase (dGMP:ATP) | ATP + DGMP <-> ADP + DGDP | cytosol | 2.7.4.8 | WP_038049418.1 | -
Nucleoside-diphosphate kinase (ATP:dGDP) | ATP + DGDP <-> ADP + DGTP | cytosol | 2.7.4.6 | WP_038047566.1 | -
Nucleoside triphosphate pyrophosphorylase (dgtp) | DGTP + H2O -> DGMP + H+ + Diphosphate | cytosol | 3.6.1.19 | WP_038050167.1 or WP_038050174.1 or WP_053335146.1 | -
5'-nucleotidase (dGMP) | DGMP + H2O -> Deoxyguanosine + Phosphate | cytosol | 3.1.3.89 | WP_081800158.1 | -
Nucleoside triphosphate tripolyhydrolase | DGTP + H2O -> Deoxyguanosine + Inorganic triphosphate | cytosol | 3.1.5.1 | WP_038049871.1 | -
Ribonucleoside-diphosphate reductase (UDP) | Reduced thioredoxin + UDP -> DUDP + H2O + Oxidized thioredoxin | cytosol | 1.17.4.1 | WP_038049504.1 or WP_053335174.1 | -